Organism: [Pantoea] beijingensis. Proteins placed by automatic annotation (unreviewed entries).

Sub-pathway: AMP from IMP
Step 1 of 2: adenylosuccinate synthase (EC 6.3.4.4). Genes: purA (ED28_05995, A0A443IFR6)
  IMP + L-aspartate + GTP = N(6)-(1,2-dicarboxyethyl)-AMP + GDP + phosphate + 2 H(+) [RHEA:15753]
Step 2 of 2: adenylosuccinate lyase (EC 4.3.2.2). Genes: ED28_09590 (A0A443ICW2)
  (2S)-2-[5-amino-1-(5-phospho-beta-D-ribosyl)imidazole-4-carboxamido]succinate = 5-amino-1-(5-phospho-beta-D-ribosyl)imidazole-4-carboxamide + fumarate [RHEA:23920]
  N(6)-(1,2-dicarboxyethyl)-AMP = fumarate + AMP [RHEA:16853]

Pathway: AMP biosynthesis via de novo pathway (purine metabolism) in [Pantoea] beijingensis.
